Protoporphyrin-IX biosynthesis in Chlorobium phaeobacteroides DSM 266

Class: Porphyrin-containing compound metabolism. Proteins placed by automatic annotation (unreviewed entries).

Sub-pathway: coproporphyrinogen-III from 5-aminolevulinate
Step 1 of 4: porphobilinogen synthase (EC 4.2.1.24). Genes: Cpha266_1804 (A1BHE4)
  2 5-aminolevulinate = porphobilinogen + 2 H2O + H(+) [RHEA:24064]
Step 3 of 4: uroporphyrinogen-III synthase (EC 4.2.1.75). Genes: Cpha266_1797 (A1BHD7)
  hydroxymethylbilane = uroporphyrinogen III + H2O [RHEA:18965]

Sub-pathway: protoporphyrinogen-IX from coproporphyrinogen-III (AdoMet route)
Step 1 of 1: coproporphyrinogen dehydrogenase (EC 1.3.98.3). Genes: Cpha266_0614 (A1BE43)
  coproporphyrinogen III + 2 S-adenosyl-L-methionine = protoporphyrinogen IX + 2 5'-deoxyadenosine + 2 L-methionine + 2 CO2 [RHEA:15425]
